Peptidoglycan biosynthesis in Oricola thermophila

Class: Cell wall biogenesis. Proteins placed by automatic annotation (unreviewed entries).

Member: D-alanine--D-alanine ligase (EC 6.3.2.4). Genes: ddl (HTY61_01360, A0A6N1VDT6)
  2 D-alanine + ATP = D-alanyl-D-alanine + ADP + phosphate + H(+) [RHEA:11224]
Member: UDP-N-acetylmuramate dehydrogenase (EC 1.3.1.98). Genes: murB (HTY61_01345, A0A6N1VCC7)
  UDP-N-acetyl-alpha-D-muramate + NADP(+) = UDP-N-acetyl-3-O-(1-carboxyvinyl)-alpha-D-glucosamine + NADPH + H(+) [RHEA:12248]
Member: glutamate racemase (EC 5.1.1.3). Genes: murI (HTY61_05915, A0A6N1VAJ8)
  L-glutamate = D-glutamate [RHEA:12813]
Member: UDP-N-acetylmuramoyl-L-alanine--D-glutamate ligase (EC 6.3.2.9). Genes: murD (HTY61_01325, A0A6N1V8B1)
  UDP-N-acetyl-alpha-D-muramoyl-L-alanine + D-glutamate + ATP = UDP-N-acetyl-alpha-D-muramoyl-L-alanyl-D-glutamate + ADP + phosphate + H(+) [RHEA:16429]
Member: UDP-N-acetylglucosamine 1-carboxyvinyltransferase (EC 2.5.1.7). Genes: murA (HTY61_01255, A0A6N1VDE9)
  phosphoenolpyruvate + UDP-N-acetyl-alpha-D-glucosamine = UDP-N-acetyl-3-O-(1-carboxyvinyl)-alpha-D-glucosamine + phosphate [RHEA:18681]
Member: UDP-N-acetylmuramate--L-alanine ligase (EC 6.3.2.8). Genes: murC (HTY61_01340, A0A6N1V8G2)
  UDP-N-acetyl-alpha-D-muramate + L-alanine + ATP = UDP-N-acetyl-alpha-D-muramoyl-L-alanine + ADP + phosphate + H(+) [RHEA:23372]
Member: UDP-N-acetylmuramoyl-L-alanyl-D-glutamate--2,6-diaminopimelate ligase (EC 6.3.2.13). Genes: murE (HTY61_01310, A0A6N1VDF7)
  UDP-N-acetyl-alpha-D-muramoyl-L-alanyl-D-glutamate + meso-2,6-diaminopimelate + ATP = UDP-N-acetyl-alpha-D-muramoyl-L-alanyl-gamma-D-glutamyl-meso-2,6-diaminopimelate + ADP + phosphate + H(+) [RHEA:23676]
Member: peptidoglycan glycosyltransferase (EC 2.4.99.28). Genes: HTY61_09475 (A0A6N1VCP3), mtgA (HTY61_16000, A0A6N1VFX9), HTY61_05840 (A0A6N1VGB4), HTY61_14115 (A0A6N1VKN9)
  [GlcNAc-(1->4)-Mur2Ac(oyl-L-Ala-gamma-D-Glu-L-Lys-D-Ala-D-Ala)](n)-di-trans,octa-cis-undecaprenyl diphosphate + beta-D-GlcNAc-(1->4)-Mur2Ac(oyl-L-Ala-gamma-D-Glu-L-Lys-D-Ala-D-Ala)-di-trans,octa-cis-undecaprenyl diphosphate = [GlcNAc-(1->4)-Mur2Ac(oyl-L-Ala-gamma-D-Glu-L-Lys-D-Ala-D-Ala)](n+1)-di-trans,octa-cis-undecaprenyl diphosphate + di-trans,octa-cis-undecaprenyl diphosphate + H(+) [RHEA:23708]
Member: UDP-N-acetylmuramoyl-tripeptide--D-alanyl-D-alanine ligase (EC 6.3.2.10). Genes: murF (HTY61_01315, A0A6N1VI90)
  D-alanyl-D-alanine + UDP-N-acetyl-alpha-D-muramoyl-L-alanyl-gamma-D-glutamyl-meso-2,6-diaminopimelate + ATP = UDP-N-acetyl-alpha-D-muramoyl-L-alanyl-gamma-D-glutamyl-meso-2,6-diaminopimeloyl-D-alanyl-D-alanine + ADP + phosphate + H(+) [RHEA:28374]
Member: phospho-N-acetylmuramoyl-pentapeptide-transferase (EC 2.7.8.13). Genes: mraY (HTY61_01320, A0A6N1V8F3)
  UDP-N-acetyl-alpha-D-muramoyl-L-alanyl-gamma-D-glutamyl-meso-2,6-diaminopimeloyl-D-alanyl-D-alanine + di-trans,octa-cis-undecaprenyl phosphate = di-trans,octa-cis-undecaprenyl diphospho-N-acetyl-alpha-D-muramoyl-L-alanyl-D-glutamyl-meso-2,6-diaminopimeloyl-D-alanyl-D-alanine + UMP [RHEA:28386]
Member: undecaprenyldiphospho-muramoylpentapeptide beta-N-acetylglucosaminyltransferase (EC 2.4.1.227). Genes: murG (HTY61_01335, A0A6N1V9J9)
  di-trans,octa-cis-undecaprenyl diphospho-N-acetyl-alpha-D-muramoyl-L-alanyl-D-glutamyl-meso-2,6-diaminopimeloyl-D-alanyl-D-alanine + UDP-N-acetyl-alpha-D-glucosamine = di-trans,octa-cis-undecaprenyl diphospho-[N-acetyl-alpha-D-glucosaminyl-(1->4)]-N-acetyl-alpha-D-muramoyl-L-alanyl-D-glutamyl-meso-2,6-diaminopimeloyl-D-alanyl-D-alanine + UDP + H(+) [RHEA:31227]
Other members. Genes: HTY61_03785 (A0A6N1V9G8), HTY61_02525 (A0A6N1V9L4), HTY61_07695 (A0A6N1VBS1), HTY61_06660 (A0A6N1VEU8), HTY61_14465 (A0A6N1VF72), HTY61_16205 (A0A6N1VG50), HTY61_15355 (A0A6N1VGW5), HTY61_17965 (A0A6N1VH12), HTY61_17720 (A0A6N1VI95), HTY61_13410 (A0A6N1VIE4), HTY61_09645 (A0A6N1VJL1), HTY61_12560 (A0A6N1VJY0), murJ (HTY61_14445, A0A6N1VKU7)
